# Pentose phosphate pathway - Bordetella bronchiseptica S798
KEGG pathway bbx00030
Organism: Bordetella bronchiseptica S798 (Prokaryotes > Bacteria > Betaproteobacteria > Bordetella)
The steps and any description are KEGG's general ones. This genome's genes are matched to them by orthology.
Class: Metabolism > Carbohydrate metabolism

The pentose phosphate pathway is a process of glucose turnover that produces NADPH as reducing equivalents and pentoses as essential parts of nucleotides. There are two different phases in the pathway. One is irreversible oxidative phase in which glucose-6P is converted to ribulose-5P by oxidative decarboxylation, and NADPH is generated. The other is reversible non-oxidative phase in which phosphorylated sugars are interconverted to generate xylulose-5P, ribulose-5P, and ribose-5P. Phosphoribosyl pyrophosphate (PRPP) formed from ribose-5P is an activated compound used in the biosynthesis of histidine and purine/pyrimidine nucleotides. This pathway map also shows the Entner-Doudoroff pathway where 6-P-gluconate is dehydrated and then cleaved into pyruvate and glyceraldehyde-3P.

## Pentose phosphate pathway, non-oxidative phase, fructose-6P => ribose-5P (module M00007, complete in this genome)
Step 1: D-Fructose 6-phosphate + D-Glyceraldehyde 3-phosphate <=> D-Erythrose 4-phosphate + D-Xylulose 5-phosphate (R01067, EC 2.2.1.1). Catalysed by transketolase: tktA (BBS798_1342).
Step 2: D-Erythrose 4-phosphate + D-Fructose 6-phosphate <=> Sedoheptulose 7-phosphate + D-Glyceraldehyde 3-phosphate. Sedoheptulose 7-phosphate + D-Glyceraldehyde 3-phosphate <=> D-Erythrose 4-phosphate + D-Fructose 6-phosphate (R08575, EC 2.2.1.2). Catalysed by transaldolase: talB (BBS798_1407).
Step 3: Sedoheptulose 7-phosphate + D-Glyceraldehyde 3-phosphate <=> D-Ribose 5-phosphate + D-Xylulose 5-phosphate (R01641, EC 2.2.1.1). Catalysed by transketolase: tktA.
Step 4: D-Xylulose 5-phosphate <=> D-Ribulose 5-phosphate. D-Ribulose 5-phosphate <=> D-Xylulose 5-phosphate (R01529, EC 5.1.3.1). Catalysed by ribulose-phosphate 3-epimerase: rpe (BBS798_4400).
Step 5: D-Ribulose 5-phosphate <=> D-Ribose 5-phosphate. D-Ribose 5-phosphate <=> D-Ribulose 5-phosphate (R01056, EC 5.3.1.6). Catalysed by ribose 5-phosphate isomerase A: rpiA (BBS798_3240).

## Pentose phosphate pathway (Pentose phosphate cycle) (module M00004, partly present)
Step 1: beta-D-Glucose 6-phosphate => D-Glucono-1,5-lactone 6-phosphate. Reaction R02736 or R10907. No gene is listed for this step.
Step 2: D-Glucono-1,5-lactone 6-phosphate => 6-Phospho-D-gluconate. Reaction R02035. No gene is listed for this step.
Step 3: 6-Phospho-D-gluconate => D-Ribulose 5-phosphate. Reaction R01528 or R10221. No gene is listed for this step.
Step 4: D-Ribulose 5-phosphate <=> D-Xylulose 5-phosphate. Reaction R01529 (rpe), as in step 4 of module M00007.
Step 5: From the product of step 3: D-Ribulose 5-phosphate <=> D-Ribose 5-phosphate. Reaction R01056 (rpiA), as in step 5 of module M00007.
Step 6: D-Ribose 5-phosphate + D-Xylulose 5-phosphate <=> Sedoheptulose 7-phosphate + D-Glyceraldehyde 3-phosphate. Reaction R01641 (tktA), as in step 3 of module M00007.
Step 7: Sedoheptulose 7-phosphate + D-Glyceraldehyde 3-phosphate <=> D-Erythrose 4-phosphate + D-Fructose 6-phosphate. Reaction R08575 (talB), as in step 2 of module M00007.
Step 8: D-Erythrose 4-phosphate + D-Xylulose 5-phosphate <=> D-Fructose 6-phosphate + D-Glyceraldehyde 3-phosphate. Reaction R01067 (tktA), as in step 1 of module M00007.
Step 9: D-Fructose 6-phosphate <=> alpha-D-Glucose 6-phosphate. alpha-D-Glucose 6-phosphate <=> D-Fructose 6-phosphate (R13199, EC 5.3.1.9). Catalysed by glucose-6-phosphate isomerase: pgi (BBS798_0857), pgi (BBS798_1702).
Step 10: alpha-D-Glucose 6-phosphate <=> beta-D-Glucose 6-phosphate (R02739, EC 5.3.1.9). Catalysed by glucose-6-phosphate isomerase: pgi.

## Further reactions
D-Fructose 1,6-bisphosphate <=> D-Glyceraldehyde 3-phosphate. D-Fructose 1,6-bisphosphate <=> Glycerone phosphate + D-Glyceraldehyde 3-phosphate (R01068, EC 4.1.2.13). Catalysed by fructose-bisphosphate aldolase, class II: fba (BBS798_1370).
D-Ribose 5-phosphate <=> 5-Phospho-alpha-D-ribose 1-diphosphate. ATP + D-Ribose 5-phosphate <=> AMP + 5-Phospho-alpha-D-ribose 1-diphosphate (R01049, EC 2.7.6.1). Catalysed by ribose-phosphate pyrophosphokinase: prsA (BBS798_0874).
D-Fructose 1,6-bisphosphate => D-Fructose 6-phosphate. D-Fructose 1,6-bisphosphate + H2O <=> D-Fructose 6-phosphate + Orthophosphate (R00762, EC 3.1.3.11). Catalysed by fructose-1,6-bisphosphatase I: fbp (BBS798_1830).
alpha-D-Glucose 6-phosphate <=> beta-D-Fructose 6-phosphate (R02740, EC 5.3.1.9). Catalysed by glucose-6-phosphate isomerase: pgi.
D-Gluconic acid => 2-Keto-D-gluconic acid. D-Gluconic acid + FAD <=> 2-Keto-D-gluconic acid + FADH2 (R01741, EC 1.1.99.3). Catalysed by gluconate 2-dehydrogenase alpha chain: BBS798_1437; gluconate 2-dehydrogenase gamma chain: BBS798_1436.
D-Glucono-1,5-lactone => D-Gluconic acid. D-Glucono-1,5-lactone + H2O <=> D-Gluconic acid (R01519, EC 3.1.1.17). Catalysed by gluconolactonase: BBS798_0700, BBS798_1018.
alpha-D-Ribose 1-phosphate <=> D-Ribose 5-phosphate (R01057, EC 5.4.2.2). Catalysed by phosphomannomutase / phosphoglucomutase: pgm (BBS798_0858), pgm (BBS798_1701).

## Modules complete in this genome
PRPP biosynthesis, ribose-5P => PRPP (M00005)
Pentose phosphate pathway, non-oxidative phase, fructose-6P => ribose-5P (M00007)
